Organism: Candidatus Synechococcus spongiarum LMB bulk15M. Proteins placed by automatic annotation (unreviewed entries).

Sub-pathway: CO(2) and NH(3) from urea (urease route)
Step 1 of 1: urease (EC 3.5.1.5). Genes: ureA (BV61_06220, A0A1T1CFM7), ureC (BV61_06210, A0A1T1CG75), ureB (BV61_06215, A0A1T1CGF9)
  urea + 2 H2O + H(+) = hydrogencarbonate + 2 NH4(+) [RHEA:20557]

Pathway: urea degradation (nitrogen metabolism) in Candidatus Synechococcus spongiarum LMB bulk15M.
